Lipopolysaccharide biosynthesis in Chromobacterium paludis

Class: Bacterial outer membrane biogenesis. Proteins placed by automatic annotation (unreviewed entries).

Member: 3-deoxy-8-phosphooctulonate synthase (EC 2.5.1.55). Genes: kdsA (FYK34_05365, A0A5C1DE35), kdsA (FYK34_11670, A0A5C1DHW7)
  D-arabinose 5-phosphate + phosphoenolpyruvate + H2O = 3-deoxy-alpha-D-manno-2-octulosonate-8-phosphate + phosphate [RHEA:14053]
